L-threonine degradation via oxydo-reductase pathway in Brenneria corticis

Class: Amino-acid degradation. Proteins placed by automatic annotation (unreviewed entries).

Sub-pathway: glycine from L-threonine
Step 1 of 2: L-threonine 3-dehydrogenase (EC 1.1.1.103). Genes: tdh (DDT56_01715, A0A2U1UDL6)
  L-threonine + NAD(+) = (2S)-2-amino-3-oxobutanoate + NADH + H(+) [RHEA:13161]
Step 2 of 2: glycine C-acetyltransferase (EC 2.3.1.29). Genes: kbl (DDT56_01710, A0A2U1UDG3)
  glycine + acetyl-CoA = (2S)-2-amino-3-oxobutanoate + CoA [RHEA:20736]
